Chorismate biosynthesis in Streptomyces angustmyceticus

Class: Metabolic intermediate biosynthesis. Proteins placed by automatic annotation (unreviewed entries).

Sub-pathway: chorismate from D-erythrose 4-phosphate and phosphoenolpyruvate
Step 1 of 7: 3-deoxy-7-phosphoheptulonate synthase (EC 2.5.1.54). Genes: San01_64540 (A0A5J4LQW2), aroH (San01_71340, A0A5J4LT05)
  D-erythrose 4-phosphate + phosphoenolpyruvate + H2O = 7-phospho-2-dehydro-3-deoxy-D-arabino-heptonate + phosphate [RHEA:14717]
Step 2 of 7: 3-dehydroquinate synthase (EC 4.2.3.4). Genes: aroB (San01_67680, A0A5J4LRM6)
  7-phospho-2-dehydro-3-deoxy-D-arabino-heptonate = 3-dehydroquinate + phosphate [RHEA:21968]
Step 3 of 7: 3-dehydroquinate dehydratase (EC 4.2.1.10). Genes: aroQ (San01_67670, A0A5J4LRU6)
  3-dehydroquinate = 3-dehydroshikimate + H2O [RHEA:21096]
Step 5 of 7: shikimate kinase (EC 2.7.1.71). Genes: aroK (San01_67690, A0A5J4LQD1)
  shikimate + ATP = 3-phosphoshikimate + ADP + H(+) [RHEA:13121]
Step 6 of 7: 3-phosphoshikimate 1-carboxyvinyltransferase (EC 2.5.1.19). Genes: aroA1 (San01_29820, A0A5J4LJN7)
  3-phosphoshikimate + phosphoenolpyruvate = 5-O-(1-carboxyvinyl)-3-phosphoshikimate + phosphate [RHEA:21256]
Step 7 of 7: chorismate synthase (EC 4.2.3.5). Genes: aroC (San01_67700, A0A5J4LQM1)
  5-O-(1-carboxyvinyl)-3-phosphoshikimate = chorismate + phosphate [RHEA:21020]
